DNA damage response > nucleotide excision repair (NER) > global genome nucleotide excision repair (GG-NER) > UV-damaged DNA-binding protein (UV-DDB) heterodimer
Physcomitrium patens, MapMan bin assignment (MapMan store resource 542)

Identifier: 14.6.1.3
Parent bin: DNA damage response > nucleotide excision repair (NER) > global genome nucleotide excision repair (GG-NER)
Child terms with annotated genes: DNA damage response > nucleotide excision repair (NER) > global genome nucleotide excision repair (GG-NER) > UV-damaged DNA-binding protein (UV-DDB) heterodimer > ubiquitination complex adapter component DDB1 (2); DNA damage response > nucleotide excision repair (NER) > global genome nucleotide excision repair (GG-NER) > UV-damaged DNA-binding protein (UV-DDB) heterodimer > component DDB2 (1)

DNA damage response > nucleotide excision repair (NER) > global genome nucleotide excision repair (GG-NER) > UV-damaged DNA-binding protein (UV-DDB) heterodimer > ubiquitination complex adapter component DDB1 (2):
- pp3c9_22270v3.1
- pp3c15_18160v3.1

DNA damage response > nucleotide excision repair (NER) > global genome nucleotide excision repair (GG-NER) > UV-damaged DNA-binding protein (UV-DDB) heterodimer > component DDB2 (1):
pp3c8_16660v3.1
